Organism: Solanum pennellii
Source: PlantRegMap (part 2 of 3)
Method: promoter scan with the factor's binding motif, no further support

Genes with the motif in their promoter, continued:
Sopen03g040290, Sopen03g040310, Sopen03g040400, Sopen03g040420, Sopen03g040440, Sopen03g040570, Sopen03g040590, Sopen03g040620, Sopen03g040670, Sopen03g040810, Sopen03g040840, Sopen03g040900, Sopen03g040950, Sopen03g040960, Sopen03g041160, Sopen03g041260, Sopen03g041290, Sopen03g041490, Sopen03g041530, Sopen03g041660, Sopen04g001070, Sopen04g001120, Sopen04g001230, Sopen04g001250, Sopen04g001260,
Sopen04g001440, Sopen04g001490, Sopen04g001520, Sopen04g001590, Sopen04g001630, Sopen04g001640, Sopen04g001720, Sopen04g001760, Sopen04g001910, Sopen04g001940, Sopen04g001960, Sopen04g002040, Sopen04g002110, Sopen04g002170, Sopen04g002260, Sopen04g002330, Sopen04g002460, Sopen04g002510, Sopen04g002730, Sopen04g002780, Sopen04g002840, Sopen04g002920, Sopen04g002970, Sopen04g002990, Sopen04g003040,
Sopen04g003170, Sopen04g003240, Sopen04g003260, Sopen04g003360, Sopen04g003560, Sopen04g003580, Sopen04g003650, Sopen04g003780, Sopen04g003930, Sopen04g003990, Sopen04g004120, Sopen04g004140, Sopen04g004200, Sopen04g004310, Sopen04g004340, Sopen04g004380, Sopen04g004390, Sopen04g004430, Sopen04g004490, Sopen04g004580, Sopen04g004650, Sopen04g004670, Sopen04g005050, Sopen04g005210, Sopen04g005270,
Sopen04g005370, Sopen04g005440, Sopen04g005450, Sopen04g005520, Sopen04g005550, Sopen04g005600, Sopen04g005620, Sopen04g005640, Sopen04g005720, Sopen04g005830, Sopen04g005970, Sopen04g006010, Sopen04g006030, Sopen04g006050, Sopen04g006100, Sopen04g006160, Sopen04g006170, Sopen04g006360, Sopen04g006390, Sopen04g006710, Sopen04g006750, Sopen04g006790, Sopen04g006800, Sopen04g006820, Sopen04g006830,
Sopen04g006850, Sopen04g006870, Sopen04g006910, Sopen04g007100, Sopen04g007120, Sopen04g007340, Sopen04g007440, Sopen04g007490, Sopen04g007520, Sopen04g007550, Sopen04g007640, Sopen04g007770, Sopen04g007780, Sopen04g007820, Sopen04g007830, Sopen04g008090, Sopen04g008110, Sopen04g008130, Sopen04g008180, Sopen04g008330, Sopen04g008340, Sopen04g008350, Sopen04g008400, Sopen04g008410, Sopen04g008440,
Sopen04g008450, Sopen04g008520, Sopen04g008560, Sopen04g008580, Sopen04g008650, Sopen04g008730, Sopen04g008820, Sopen04g008930, Sopen04g008960, Sopen04g009070, Sopen04g009090, Sopen04g009340, Sopen04g009360, Sopen04g009420, Sopen04g009490, Sopen04g009920, Sopen04g009950, Sopen04g010040, Sopen04g010150, Sopen04g010390, Sopen04g010490, Sopen04g010940, Sopen04g010990, Sopen04g011150, Sopen04g011160,
Sopen04g011180, Sopen04g011390, Sopen04g011930, Sopen04g011940, Sopen04g011950, Sopen04g012320, Sopen04g012430, Sopen04g012450, Sopen04g012600, Sopen04g012610, Sopen04g012700, Sopen04g013370, Sopen04g013530, Sopen04g013540, Sopen04g013550, Sopen04g013650, Sopen04g013660, Sopen04g013730, Sopen04g013740, Sopen04g013750, Sopen04g013960, Sopen04g014060, Sopen04g014280, Sopen04g014290, Sopen04g014840,
Sopen04g014860, Sopen04g014960, Sopen04g015190, Sopen04g015520, Sopen04g015670, Sopen04g015680, Sopen04g016060, Sopen04g016200, Sopen04g016340, Sopen04g016380, Sopen04g016850, Sopen04g016940, Sopen04g017230, Sopen04g017290, Sopen04g017360, Sopen04g017810, Sopen04g018030, Sopen04g018150, Sopen04g018250, Sopen04g018450, Sopen04g018490, Sopen04g018500, Sopen04g018550, Sopen04g018580, Sopen04g018670,
Sopen04g018690, Sopen04g018710, Sopen04g018820, Sopen04g018840, Sopen04g019260, Sopen04g019360, Sopen04g019370, Sopen04g019500, Sopen04g019560, Sopen04g019660, Sopen04g019930, Sopen04g019980, Sopen04g020090, Sopen04g020150, Sopen04g020250, Sopen04g020340, Sopen04g020380, Sopen04g020400, Sopen04g020480, Sopen04g020580, Sopen04g020810, Sopen04g020820, Sopen04g020880, Sopen04g020920, Sopen04g021020,
Sopen04g021060, Sopen04g021240, Sopen04g021250, Sopen04g021390, Sopen04g021440, Sopen04g021610, Sopen04g021690, Sopen04g021760, Sopen04g022120, Sopen04g022170, Sopen04g022180, Sopen04g022190, Sopen04g022220, Sopen04g022270, Sopen04g022320, Sopen04g022440, Sopen04g022500, Sopen04g022560, Sopen04g022920, Sopen04g023070, Sopen04g023150, Sopen04g023210, Sopen04g023250, Sopen04g023260, Sopen04g023510,
Sopen04g023570, Sopen04g023600, Sopen04g023610, Sopen04g023670, Sopen04g023880, Sopen04g023920, Sopen04g023980, Sopen04g024280, Sopen04g024400, Sopen04g024440, Sopen04g024630, Sopen04g024650, Sopen04g024820, Sopen04g024840, Sopen04g024860, Sopen04g024980, Sopen04g025040, Sopen04g025050, Sopen04g025110, Sopen04g025150, Sopen04g025180, Sopen04g025190, Sopen04g025230, Sopen04g025370, Sopen04g025430,
Sopen04g025570, Sopen04g025870, Sopen04g025880, Sopen04g025930, Sopen04g025940, Sopen04g025970, Sopen04g026020, Sopen04g026030, Sopen04g026140, Sopen04g026170, Sopen04g026230, Sopen04g026240, Sopen04g026300, Sopen04g026420, Sopen04g026440, Sopen04g026500, Sopen04g026550, Sopen04g026600, Sopen04g026740, Sopen04g026970, Sopen04g026980, Sopen04g027060, Sopen04g027120, Sopen04g027250, Sopen04g027270,
Sopen04g027330, Sopen04g027440, Sopen04g027460, Sopen04g027530, Sopen04g027560, Sopen04g027590, Sopen04g027750, Sopen04g027780, Sopen04g027790, Sopen04g027850, Sopen04g027870, Sopen04g027900, Sopen04g027930, Sopen04g027970, Sopen04g028000, Sopen04g028050, Sopen04g028190, Sopen04g028400, Sopen04g028490, Sopen04g028570, Sopen04g028630, Sopen04g028770, Sopen04g028820, Sopen04g028830, Sopen04g028840,
Sopen04g028890, Sopen04g028950, Sopen04g028990, Sopen04g029050, Sopen04g029060, Sopen04g029150, Sopen04g029190, Sopen04g029230, Sopen04g029430, Sopen04g029470, Sopen04g029590, Sopen04g029640, Sopen04g029650, Sopen04g029740, Sopen04g029780, Sopen04g029910, Sopen04g029930, Sopen04g029980, Sopen04g030120, Sopen04g030130, Sopen04g030160, Sopen04g030190, Sopen04g030270, Sopen04g030330, Sopen04g030550,
Sopen04g030560, Sopen04g030710, Sopen04g030780, Sopen04g030880, Sopen04g030910, Sopen04g030920, Sopen04g031020, Sopen04g031080, Sopen04g031160, Sopen04g031190, Sopen04g031240, Sopen04g031250, Sopen04g031330, Sopen04g031360, Sopen04g031390, Sopen04g031450, Sopen04g031460, Sopen04g031470, Sopen04g031530, Sopen04g031560, Sopen04g031640, Sopen04g031660, Sopen04g031790, Sopen04g031840, Sopen04g031980,
Sopen04g031990, Sopen04g032110, Sopen04g032150, Sopen04g032200, Sopen04g032260, Sopen04g032280, Sopen04g032350, Sopen04g032360, Sopen04g032440, Sopen04g032550, Sopen04g032660, Sopen04g032730, Sopen04g032740, Sopen04g032840, Sopen04g032860, Sopen04g032890, Sopen04g032950, Sopen04g032980, Sopen04g033000, Sopen04g033020, Sopen04g033110, Sopen04g033170, Sopen04g033230, Sopen04g033280, Sopen04g033290,
Sopen04g033340, Sopen04g033360, Sopen04g033380, Sopen04g033510, Sopen04g033560, Sopen04g033600, Sopen04g033630, Sopen04g033650, Sopen04g033670, Sopen04g033750, Sopen04g033760, Sopen04g033800, Sopen04g033820, Sopen04g033900, Sopen04g033910, Sopen04g034080, Sopen04g034300, Sopen04g034330, Sopen04g034400, Sopen04g034500, Sopen04g034510, Sopen04g034520, Sopen04g034570, Sopen04g034620, Sopen04g034710,
Sopen04g034810, Sopen04g034880, Sopen04g034910, Sopen04g034920, Sopen04g034970, Sopen04g034990, Sopen04g035060, Sopen04g035090, Sopen04g035100, Sopen04g035150, Sopen04g035160, Sopen04g035480, Sopen04g035640, Sopen04g035670, Sopen04g035680, Sopen04g035760, Sopen04g036140, Sopen04g036150, Sopen04g036180, Sopen04g036230, Sopen04g036280, Sopen04g036300, Sopen04g036370, Sopen04g036530, Sopen04g036570,
Sopen05g001130, Sopen05g001150, Sopen05g001300, Sopen05g001320, Sopen05g001460, Sopen05g001510, Sopen05g001520, Sopen05g001530, Sopen05g001590, Sopen05g001600, Sopen05g001700, Sopen05g001720, Sopen05g001730, Sopen05g001780, Sopen05g001830, Sopen05g001850, Sopen05g001870, Sopen05g001900, Sopen05g001910, Sopen05g001950, Sopen05g001990, Sopen05g002050, Sopen05g002060, Sopen05g002090, Sopen05g002120,
Sopen05g002240, Sopen05g002290, Sopen05g002330, Sopen05g002510, Sopen05g002530, Sopen05g002560, Sopen05g002670, Sopen05g002750, Sopen05g002920, Sopen05g002960, Sopen05g003020, Sopen05g003330, Sopen05g003420, Sopen05g003430, Sopen05g003550, Sopen05g003620, Sopen05g003650, Sopen05g003730, Sopen05g004020, Sopen05g004040, Sopen05g004160, Sopen05g004230, Sopen05g004270, Sopen05g004350, Sopen05g004360,
Sopen05g004380, Sopen05g004420, Sopen05g004450, Sopen05g004480, Sopen05g004550, Sopen05g004560, Sopen05g004570, Sopen05g004690, Sopen05g004700, Sopen05g004720, Sopen05g004760, Sopen05g004780, Sopen05g004800, Sopen05g004810, Sopen05g004930, Sopen05g004960, Sopen05g004990, Sopen05g005090, Sopen05g005250, Sopen05g005260, Sopen05g005360, Sopen05g005400, Sopen05g005440, Sopen05g005480, Sopen05g005670,
Sopen05g005760, Sopen05g005810, Sopen05g005850, Sopen05g005900, Sopen05g005910, Sopen05g005990, Sopen05g006000, Sopen05g006060, Sopen05g006110, Sopen05g006130, Sopen05g006170, Sopen05g006420, Sopen05g006570, Sopen05g006670, Sopen05g006700, Sopen05g006780, Sopen05g006790, Sopen05g006930, Sopen05g007040, Sopen05g007120, Sopen05g007150, Sopen05g007390, Sopen05g007490, Sopen05g007550, Sopen05g007580,
Sopen05g007610, Sopen05g007700, Sopen05g007760, Sopen05g007790, Sopen05g007830, Sopen05g007890, Sopen05g007900, Sopen05g007910, Sopen05g007930, Sopen05g007940, Sopen05g007990, Sopen05g008130, Sopen05g008150, Sopen05g008180, Sopen05g008200, Sopen05g008210, Sopen05g008250, Sopen05g008420, Sopen05g008460, Sopen05g008490, Sopen05g008540, Sopen05g008600, Sopen05g008640, Sopen05g008670, Sopen05g008820,
Sopen05g008830, Sopen05g008910, Sopen05g009100, Sopen05g009150, Sopen05g009180, Sopen05g009210, Sopen05g009240, Sopen05g009260, Sopen05g009270, Sopen05g009650, Sopen05g009770, Sopen05g009780, Sopen05g009810, Sopen05g009850, Sopen05g009950, Sopen05g010130, Sopen05g010290, Sopen05g010460, Sopen05g010470, Sopen05g010480, Sopen05g010490, Sopen05g010760, Sopen05g010810, Sopen05g010900, Sopen05g011000,
Sopen05g011060, Sopen05g011150, Sopen05g011190, Sopen05g011200, Sopen05g011210, Sopen05g011300, Sopen05g011490, Sopen05g011610, Sopen05g011620, Sopen05g011650, Sopen05g011940, Sopen05g012040, Sopen05g012100, Sopen05g012110, Sopen05g012160, Sopen05g012170, Sopen05g012390, Sopen05g012600, Sopen05g012680, Sopen05g012690, Sopen05g012710, Sopen05g012720, Sopen05g012770, Sopen05g012850, Sopen05g012860,
Sopen05g012920, Sopen05g013010, Sopen05g013440, Sopen05g013540, Sopen05g013600, Sopen05g013790, Sopen05g013800, Sopen05g013930, Sopen05g013940, Sopen05g013970, Sopen05g014040, Sopen05g014050, Sopen05g014270, Sopen05g014340, Sopen05g014490, Sopen05g014550, Sopen05g014670, Sopen05g014700, Sopen05g014800, Sopen05g014810, Sopen05g014830, Sopen05g014910, Sopen05g015070, Sopen05g015190, Sopen05g015200,
Sopen05g015230, Sopen05g015450, Sopen05g015620, Sopen05g015640, Sopen05g016060, Sopen05g016160, Sopen05g016560, Sopen05g016700, Sopen05g016750, Sopen05g016880, Sopen05g016950, Sopen05g016960, Sopen05g017000, Sopen05g017100, Sopen05g017290, Sopen05g017300, Sopen05g017310, Sopen05g017430, Sopen05g017440, Sopen05g018070, Sopen05g018230, Sopen05g018390, Sopen05g018400, Sopen05g018420, Sopen05g018430,
Sopen05g018550, Sopen05g018840, Sopen05g019000, Sopen05g019200, Sopen05g019220, Sopen05g019310, Sopen05g019390, Sopen05g019420, Sopen05g019940, Sopen05g019980, Sopen05g020050, Sopen05g020070, Sopen05g020330, Sopen05g020340, Sopen05g020390, Sopen05g020430, Sopen05g021250, Sopen05g021350, Sopen05g021810, Sopen05g022170, Sopen05g022190, Sopen05g022420, Sopen05g022480, Sopen05g022670, Sopen05g022730,
Sopen05g022800, Sopen05g022960, Sopen05g023010, Sopen05g023020, Sopen05g023070, Sopen05g023250, Sopen05g023290, Sopen05g023340, Sopen05g024440, Sopen05g024500, Sopen05g024650, Sopen05g024730, Sopen05g025020, Sopen05g025080, Sopen05g025120, Sopen05g025410, Sopen05g025420, Sopen05g025590, Sopen05g025610, Sopen05g025830, Sopen05g026230, Sopen05g026370, Sopen05g026450, Sopen05g026560, Sopen05g026720,
Sopen05g027000, Sopen05g027350, Sopen05g027380, Sopen05g027400, Sopen05g027550, Sopen05g027640, Sopen05g027690, Sopen05g027750, Sopen05g027820, Sopen05g028000, Sopen05g028160, Sopen05g028240, Sopen05g028260, Sopen05g028320, Sopen05g028340, Sopen05g028380, Sopen05g028470, Sopen05g028520, Sopen05g028750, Sopen05g028790, Sopen05g028800, Sopen05g028870, Sopen05g029120, Sopen05g029140, Sopen05g029170,
Sopen05g029230, Sopen05g029240, Sopen05g029310, Sopen05g029400, Sopen05g029430, Sopen05g029510, Sopen05g029520, Sopen05g029580, Sopen05g029620, Sopen05g029650, Sopen05g029870, Sopen05g029880, Sopen05g029920, Sopen05g029940, Sopen05g029980, Sopen05g030070, Sopen05g030100, Sopen05g030180, Sopen05g030350, Sopen05g030580, Sopen05g030700, Sopen05g030810, Sopen05g030890, Sopen05g030930, Sopen05g030980,
Sopen05g031240, Sopen05g031280, Sopen05g031340, Sopen05g031360, Sopen05g031470, Sopen05g031480, Sopen05g031490, Sopen05g031560, Sopen05g031580, Sopen05g031690, Sopen05g031710, Sopen05g031760, Sopen05g031920, Sopen05g032050, Sopen05g032090, Sopen05g032170, Sopen05g032210, Sopen05g032430, Sopen05g032450, Sopen05g032490, Sopen05g032550, Sopen05g032570, Sopen05g032580, Sopen05g032600, Sopen05g032630,
Sopen05g032680, Sopen05g032820, Sopen05g032900, Sopen05g032960, Sopen05g033010, Sopen05g033050, Sopen05g033200, Sopen05g033300, Sopen05g033340, Sopen05g033380, Sopen05g033410, Sopen05g033570, Sopen05g033590, Sopen05g033740, Sopen05g033850, Sopen05g033870, Sopen05g033900, Sopen05g033950, Sopen05g034110, Sopen05g034140, Sopen05g034210, Sopen05g034220, Sopen05g034280, Sopen05g034420, Sopen05g034440,
Sopen05g034500, Sopen05g034510, Sopen05g034610, Sopen05g034880, Sopen05g034900, Sopen05g034990, Sopen06g001010, Sopen06g001080, Sopen06g001090, Sopen06g001130, Sopen06g001220, Sopen06g001270, Sopen06g001290, Sopen06g001300, Sopen06g001370, Sopen06g001380, Sopen06g001410, Sopen06g001520, Sopen06g001530, Sopen06g001570, Sopen06g001620, Sopen06g001630, Sopen06g001650, Sopen06g001660, Sopen06g001800,
Sopen06g001880, Sopen06g002020, Sopen06g002030, Sopen06g002100, Sopen06g002140, Sopen06g002260, Sopen06g002330, Sopen06g002380, Sopen06g002490, Sopen06g002620, Sopen06g002630, Sopen06g002670, Sopen06g002700, Sopen06g002740, Sopen06g002820, Sopen06g002880, Sopen06g002900, Sopen06g002910, Sopen06g003080, Sopen06g003090, Sopen06g003180, Sopen06g003190, Sopen06g003510, Sopen06g003540, Sopen06g003600,
Sopen06g003640, Sopen06g003790, Sopen06g003820, Sopen06g003870, Sopen06g003940, Sopen06g004040, Sopen06g004220, Sopen06g004280, Sopen06g004360, Sopen06g004370, Sopen06g004400, Sopen06g004420, Sopen06g004610, Sopen06g005130, Sopen06g005160, Sopen06g005220, Sopen06g005250, Sopen06g005260, Sopen06g005410, Sopen06g005420, Sopen06g005460, Sopen06g006620, Sopen06g006630, Sopen06g006680, Sopen06g006740,
Sopen06g006780, Sopen06g006820, Sopen06g006930, Sopen06g007070, Sopen06g007510, Sopen06g007660, Sopen06g008090, Sopen06g008110, Sopen06g008210, Sopen06g008320, Sopen06g008540, Sopen06g008590, Sopen06g009160, Sopen06g009340, Sopen06g009430, Sopen06g009490, Sopen06g009530, Sopen06g009780, Sopen06g010170, Sopen06g010450, Sopen06g010560, Sopen06g010710, Sopen06g011000, Sopen06g011170, Sopen06g011180,
Sopen06g011220, Sopen06g011330, Sopen06g011480, Sopen06g011680, Sopen06g011730, Sopen06g011760, Sopen06g011780, Sopen06g011810, Sopen06g012430, Sopen06g012470, Sopen06g012630, Sopen06g012690, Sopen06g013100, Sopen06g013180, Sopen06g013430, Sopen06g013470, Sopen06g013530, Sopen06g014060, Sopen06g014090, Sopen06g014160, Sopen06g014170, Sopen06g014210, Sopen06g014260, Sopen06g014380, Sopen06g014530,
Sopen06g014580, Sopen06g014600, Sopen06g014620, Sopen06g014640, Sopen06g014650, Sopen06g014680, Sopen06g014730, Sopen06g014800, Sopen06g014810, Sopen06g015070, Sopen06g015080, Sopen06g015250, Sopen06g015280, Sopen06g015310, Sopen06g015360, Sopen06g015390, Sopen06g015750, Sopen06g015800, Sopen06g015880, Sopen06g015900, Sopen06g015910, Sopen06g015980, Sopen06g016010, Sopen06g016090, Sopen06g016120,
Sopen06g016200, Sopen06g016310, Sopen06g016380, Sopen06g016440, Sopen06g016450, Sopen06g016550, Sopen06g016750, Sopen06g016870, Sopen06g016900, Sopen06g017060, Sopen06g017190, Sopen06g017220, Sopen06g017320, Sopen06g017370, Sopen06g017380, Sopen06g017400, Sopen06g017450, Sopen06g017480, Sopen06g017560, Sopen06g017590, Sopen06g017600, Sopen06g017620, Sopen06g017640, Sopen06g017690, Sopen06g017700,
Sopen06g017840, Sopen06g018150, Sopen06g018170, Sopen06g018180, Sopen06g018190, Sopen06g018350, Sopen06g018380, Sopen06g018420, Sopen06g018440, Sopen06g018480, Sopen06g018520, Sopen06g018540, Sopen06g018680, Sopen06g018770, Sopen06g018780, Sopen06g018790, Sopen06g018850, Sopen06g018900, Sopen06g018940, Sopen06g019120, Sopen06g019160, Sopen06g019310, Sopen06g019320, Sopen06g019370, Sopen06g019430,
Sopen06g019460, Sopen06g019540, Sopen06g019620, Sopen06g019710, Sopen06g019740, Sopen06g019820, Sopen06g019870, Sopen06g020010, Sopen06g020060, Sopen06g020120, Sopen06g020290, Sopen06g020320, Sopen06g020380, Sopen06g020390, Sopen06g020440, Sopen06g020480, Sopen06g020800, Sopen06g020810, Sopen06g020840, Sopen06g020900, Sopen06g020940, Sopen06g020970, Sopen06g020990, Sopen06g021000, Sopen06g021020,
Sopen06g021080, Sopen06g021120, Sopen06g021210, Sopen06g021240, Sopen06g021280, Sopen06g021340, Sopen06g021350, Sopen06g021390, Sopen06g021450, Sopen06g021500, Sopen06g021570, Sopen06g021670, Sopen06g021690, Sopen06g021720, Sopen06g021880, Sopen06g021890, Sopen06g021990, Sopen06g022160, Sopen06g022250, Sopen06g022390, Sopen06g022540, Sopen06g022670, Sopen06g022710, Sopen06g022740, Sopen06g022760,
Sopen06g022770, Sopen06g022800, Sopen06g022870, Sopen06g022900, Sopen06g022990, Sopen06g023000, Sopen06g023100, Sopen06g023310, Sopen06g023320, Sopen06g023390, Sopen06g023400, Sopen06g023450, Sopen06g023470, Sopen06g023490, Sopen06g023570, Sopen06g023700, Sopen06g023810, Sopen06g023830, Sopen06g023850, Sopen06g023890, Sopen06g024020, Sopen06g024040, Sopen06g024110, Sopen06g024180, Sopen06g024200,
Sopen06g024230, Sopen06g024350, Sopen06g024500, Sopen06g024570, Sopen06g024700, Sopen06g024730, Sopen06g024800, Sopen06g024850, Sopen06g024870, Sopen06g024900, Sopen06g024950, Sopen06g025060, Sopen06g025150, Sopen06g025340, Sopen06g025350, Sopen06g025580, Sopen06g025590, Sopen06g025630, Sopen06g025780, Sopen06g025850, Sopen06g026020, Sopen06g026060, Sopen06g026100, Sopen06g026130, Sopen06g026140,
Sopen06g026160, Sopen06g026190, Sopen06g026240, Sopen06g026320, Sopen06g026450, Sopen06g026460, Sopen06g026510, Sopen06g026600, Sopen06g026630, Sopen06g026690, Sopen06g026790, Sopen06g027060, Sopen06g027110, Sopen06g027170, Sopen06g027200, Sopen06g027210, Sopen06g027340, Sopen06g027460, Sopen06g027490, Sopen06g027530, Sopen06g027640, Sopen06g027700, Sopen06g027720, Sopen06g027740, Sopen06g027750,
Sopen06g027880, Sopen06g027890, Sopen06g027910, Sopen06g027990, Sopen06g028070, Sopen06g028240, Sopen06g028330, Sopen06g028470, Sopen06g028750, Sopen06g028810, Sopen06g028830, Sopen06g028850, Sopen06g029010, Sopen06g029070, Sopen06g029180, Sopen06g029230, Sopen06g029240, Sopen06g029250, Sopen06g029410, Sopen06g029460, Sopen06g029480, Sopen06g029520, Sopen06g029550, Sopen06g029620, Sopen06g029650,
Sopen06g029760, Sopen06g029910, Sopen06g029970, Sopen06g030000, Sopen06g030010, Sopen06g030040, Sopen06g030240, Sopen06g030260, Sopen06g030290, Sopen06g030310, Sopen06g030320, Sopen06g030490, Sopen06g030510, Sopen06g030570, Sopen06g030580, Sopen06g030660, Sopen06g030720, Sopen06g030840, Sopen06g030850, Sopen06g030980, Sopen06g031000, Sopen06g031050, Sopen06g031090, Sopen06g031100, Sopen06g031240,
Sopen06g031280, Sopen06g031290, Sopen06g031360, Sopen06g031490, Sopen06g031550, Sopen06g031620, Sopen06g031680, Sopen06g031800, Sopen06g031820, Sopen06g031990, Sopen06g032000, Sopen06g032130, Sopen06g032150, Sopen06g032190, Sopen06g032210, Sopen06g032230, Sopen06g032300, Sopen06g032330, Sopen06g032350, Sopen06g032400, Sopen06g032440, Sopen06g032480, Sopen06g032500, Sopen06g032650, Sopen06g032710,
Sopen06g032830, Sopen06g033010, Sopen06g033150, Sopen06g033190, Sopen06g033240, Sopen06g033280, Sopen06g033310, Sopen06g033390, Sopen06g033440, Sopen06g033480, Sopen06g033620, Sopen06g033670, Sopen06g033900, Sopen06g033990, Sopen06g034220, Sopen06g034320, Sopen06g034400, Sopen06g034480, Sopen06g034490, Sopen06g034610, Sopen06g034630, Sopen06g034650, Sopen06g034700, Sopen06g034710, Sopen06g034730,
Sopen06g034740, Sopen06g034770, Sopen06g034780, Sopen06g034830, Sopen06g034850, Sopen06g035020, Sopen06g035110, Sopen06g035160, Sopen06g035220, Sopen06g035270, Sopen06g035440, Sopen06g035450, Sopen06g035500, Sopen06g035520, Sopen06g035540, Sopen06g035600, Sopen06g035650, Sopen06g035670, Sopen06g035830, Sopen06g035940, Sopen06g035950, Sopen06g035970, Sopen07g001160, Sopen07g001170, Sopen07g001190,
Sopen07g001230, Sopen07g001260, Sopen07g001280, Sopen07g001300, Sopen07g001410, Sopen07g001570, Sopen07g001590, Sopen07g001790, Sopen07g001940, Sopen07g001960, Sopen07g001970, Sopen07g002040, Sopen07g002210, Sopen07g002220, Sopen07g002300, Sopen07g002370, Sopen07g002420, Sopen07g002470, Sopen07g002500, Sopen07g002510, Sopen07g002530, Sopen07g002650, Sopen07g002740, Sopen07g002790, Sopen07g002880,
Sopen07g002890, Sopen07g002920, Sopen07g003060, Sopen07g003090, Sopen07g003130, Sopen07g003170, Sopen07g003190, Sopen07g003230, Sopen07g003250, Sopen07g003390, Sopen07g003400, Sopen07g003420, Sopen07g003480, Sopen07g003560, Sopen07g003590, Sopen07g003600, Sopen07g003640, Sopen07g003680, Sopen07g003780, Sopen07g003840, Sopen07g003860, Sopen07g003870, Sopen07g003960, Sopen07g003970, Sopen07g003980,
Sopen07g003990, Sopen07g004020, Sopen07g004060, Sopen07g004110, Sopen07g004130, Sopen07g004180, Sopen07g004310, Sopen07g004350, Sopen07g004360, Sopen07g004410, Sopen07g004430, Sopen07g004460, Sopen07g004490, Sopen07g004500, Sopen07g004590, Sopen07g004750, Sopen07g004770, Sopen07g004870, Sopen07g004930, Sopen07g004960, Sopen07g005070, Sopen07g005130, Sopen07g005200, Sopen07g005210, Sopen07g005280,
Sopen07g005420, Sopen07g005440, Sopen07g005600, Sopen07g005700, Sopen07g005840, Sopen07g005910, Sopen07g006050, Sopen07g006390, Sopen07g006410, Sopen07g006440, Sopen07g006580, Sopen07g006660, Sopen07g006690, Sopen07g006950, Sopen07g007130, Sopen07g007200, Sopen07g007210, Sopen07g007450, Sopen07g007520, Sopen07g007730, Sopen07g007740, Sopen07g007860, Sopen07g007980, Sopen07g008120, Sopen07g008150,
Sopen07g008340, Sopen07g008390, Sopen07g008400, Sopen07g008470, Sopen07g008670, Sopen07g008780, Sopen07g009030, Sopen07g009210, Sopen07g009230, Sopen07g009580, Sopen07g009620, Sopen07g009780, Sopen07g009820, Sopen07g010160, Sopen07g011050, Sopen07g011060, Sopen07g011570, Sopen07g011670, Sopen07g011790, Sopen07g011860, Sopen07g011950, Sopen07g012480, Sopen07g013140, Sopen07g013310, Sopen07g013400,
Sopen07g013480, Sopen07g013720, Sopen07g013800, Sopen07g013900, Sopen07g014090, Sopen07g014530, Sopen07g014650, Sopen07g014660, Sopen07g014720, Sopen07g015030, Sopen07g015040, Sopen07g015340, Sopen07g015450, Sopen07g015500, Sopen07g015820, Sopen07g015940, Sopen07g016090, Sopen07g016200, Sopen07g016580, Sopen07g016770, Sopen07g016790, Sopen07g016910, Sopen07g016980, Sopen07g017100, Sopen07g017200,
Sopen07g017230, Sopen07g017360, Sopen07g017370, Sopen07g017380, Sopen07g017390, Sopen07g017530, Sopen07g017770, Sopen07g017910, Sopen07g017970, Sopen07g018140, Sopen07g018220, Sopen07g018250, Sopen07g018460, Sopen07g018600, Sopen07g018940, Sopen07g019010, Sopen07g019130, Sopen07g019160, Sopen07g019350, Sopen07g019390, Sopen07g019410, Sopen07g019430, Sopen07g019460, Sopen07g019520, Sopen07g019630,
Sopen07g019700, Sopen07g019810, Sopen07g019870, Sopen07g020120, Sopen07g020460, Sopen07g020490, Sopen07g020530, Sopen07g020590, Sopen07g020600, Sopen07g020740, Sopen07g020760, Sopen07g020770, Sopen07g020900, Sopen07g021180, Sopen07g021270, Sopen07g021610, Sopen07g021780, Sopen07g021830, Sopen07g022120, Sopen07g022250, Sopen07g022270, Sopen07g022370, Sopen07g022530, Sopen07g022600, Sopen07g022720,
Sopen07g022780, Sopen07g022830, Sopen07g022880, Sopen07g022920, Sopen07g023110, Sopen07g023130, Sopen07g023210, Sopen07g023360, Sopen07g023430, Sopen07g023490, Sopen07g023520, Sopen07g023690, Sopen07g023750, Sopen07g023970, Sopen07g024000, Sopen07g024020, Sopen07g024050, Sopen07g024070, Sopen07g024120, Sopen07g024160, Sopen07g024180, Sopen07g024260, Sopen07g024270, Sopen07g024300, Sopen07g024320,
Sopen07g024450, Sopen07g024460, Sopen07g024490, Sopen07g024540, Sopen07g024590, Sopen07g024630, Sopen07g024740, Sopen07g024840, Sopen07g024910, Sopen07g024950, Sopen07g024980, Sopen07g025100, Sopen07g025140, Sopen07g025170, Sopen07g025190, Sopen07g025240, Sopen07g025370, Sopen07g025420, Sopen07g025430, Sopen07g025470, Sopen07g025810, Sopen07g025850, Sopen07g025870, Sopen07g025920, Sopen07g026040,
Sopen07g026130, Sopen07g026140, Sopen07g026220, Sopen07g026300, Sopen07g026440, Sopen07g026490, Sopen07g026530, Sopen07g026550, Sopen07g026590, Sopen07g026690, Sopen07g026720, Sopen07g026750, Sopen07g026970, Sopen07g026980, Sopen07g027070, Sopen07g027220, Sopen07g027260, Sopen07g027340, Sopen07g027410, Sopen07g027520, Sopen07g027570, Sopen07g027580, Sopen07g027750, Sopen07g027780, Sopen07g027830,
Sopen07g027890, Sopen07g027930, Sopen07g027950, Sopen07g028150, Sopen07g028180, Sopen07g028220, Sopen07g028240, Sopen07g028250, Sopen07g028260, Sopen07g028460, Sopen07g028620, Sopen07g028640, Sopen07g028700, Sopen07g028820, Sopen07g028850, Sopen07g028860, Sopen07g028870, Sopen07g028880, Sopen07g028950, Sopen07g028990, Sopen07g029000, Sopen07g029030, Sopen07g029040, Sopen07g029100, Sopen07g029160,
Sopen07g029170, Sopen07g029360, Sopen07g029420, Sopen07g029460, Sopen07g029470, Sopen07g029630, Sopen07g029640, Sopen07g029650, Sopen07g029780, Sopen07g029910, Sopen07g030100, Sopen07g030130, Sopen07g030200, Sopen07g030240, Sopen07g030300, Sopen07g030380, Sopen07g030410, Sopen07g030510, Sopen07g030520, Sopen07g030540, Sopen07g030580, Sopen07g030700, Sopen07g030710, Sopen07g030800, Sopen07g030890,
Sopen07g030900, Sopen07g030910, Sopen07g031000, Sopen07g031140, Sopen07g031320, Sopen07g031430, Sopen07g031740, Sopen07g031820, Sopen07g032190, Sopen07g032200, Sopen07g032320, Sopen07g032440, Sopen07g032460, Sopen07g032660, Sopen07g032670, Sopen07g032680, Sopen07g032740, Sopen07g032830, Sopen07g032860, Sopen07g032980, Sopen07g033080, Sopen07g033090, Sopen07g033130, Sopen07g033210, Sopen07g033230,
Sopen07g033280, Sopen07g033320, Sopen07g033350, Sopen07g033360, Sopen07g033460, Sopen07g033470, Sopen07g033500, Sopen07g033510, Sopen07g033640, Sopen07g033660, Sopen07g033670, Sopen07g033740, Sopen07g033990, Sopen07g034020, Sopen07g034050, Sopen07g034100, Sopen07g034110, Sopen07g034140, Sopen07g034270, Sopen07g034290, Sopen07g034400, Sopen07g034430, Sopen07g034440, Sopen07g034470, Sopen07g034480,
Sopen07g034490, Sopen07g034510, Sopen07g034680, Sopen07g034700, Sopen07g034760, Sopen07g034790, Sopen07g034820, Sopen08g001010, Sopen08g001070, Sopen08g001140, Sopen08g001270, Sopen08g001280, Sopen08g001350, Sopen08g001490, Sopen08g001570, Sopen08g001600, Sopen08g001710, Sopen08g001770, Sopen08g001840, Sopen08g001900, Sopen08g001970, Sopen08g002010, Sopen08g002040, Sopen08g002290, Sopen08g002390,
Sopen08g002410, Sopen08g002420, Sopen08g002480, Sopen08g002640, Sopen08g002680, Sopen08g002750, Sopen08g002870, Sopen08g002990, Sopen08g003010, Sopen08g003140, Sopen08g003160, Sopen08g003300, Sopen08g003350, Sopen08g003540, Sopen08g003560, Sopen08g003570, Sopen08g003670, Sopen08g003740, Sopen08g003910, Sopen08g003930, Sopen08g003990, Sopen08g004110, Sopen08g004160, Sopen08g004270, Sopen08g004310

Regulon: Sopen06g022000 targets
